NADH dehydrogenase in Candidatus Puniceispirillum marinum IMCC1322

Genome GCF_000024465.1 (Alphaproteobacteria); 15 of 15 orthologous groups present.

- NuoB, NADH:ubiquinone oxidoreductase 20 kD subunit (chain B) or related Fe-S oxidoreductase (COG0377; EC 7.1.1.2): SAR116_RS00715 (WP_013045015.1, 182 aa)
  a ubiquinone + NADH + 5 H(+)(in) = a ubiquinol + NAD(+) + 4 H(+)(out)
- NuoD, NADH:ubiquinone oxidoreductase 49 kD subunit (chain D) (COG0649; EC 7.1.1.2): SAR116_RS00725 (WP_013045017.1, 392 aa)
  a ubiquinone + NADH + 5 H(+)(in) = a ubiquinol + NAD(+) + 4 H(+)(out)
- NuoK, NADH:ubiquinone oxidoreductase subunit 11 or 4L (chain K) (COG0713; EC 7.1.1.2): SAR116_RS00760 (WP_041861003.1, 102 aa)
  a ubiquinone + NADH + 5 H(+)(in) = a ubiquinol + NAD(+) + 4 H(+)(out)
- NuoA, NADH:ubiquinone oxidoreductase subunit 3 (chain A) (COG0838; EC 7.1.1.2): SAR116_RS00710 (WP_013045014.1, 121 aa)
  a ubiquinone + NADH + 5 H(+)(in) = a ubiquinol + NAD(+) + 4 H(+)(out)
- NuoJ, NADH:ubiquinone oxidoreductase subunit 6 (chain J) (COG0839; EC 7.1.1.2): SAR116_RS00755 (WP_013045023.1, 201 aa)
  a ubiquinone + NADH + 5 H(+)(in) = a ubiquinol + NAD(+) + 4 H(+)(out)
- NuoC, NADH:ubiquinone oxidoreductase 27 kD subunit (chain C) (COG0852; EC 7.1.1.2): SAR116_RS00720 (WP_013045016.1, 219 aa)
  a ubiquinone + NADH + 5 H(+)(in) = a ubiquinol + NAD(+) + 4 H(+)(out)
- NuoH, NADH:ubiquinone oxidoreductase subunit 1 (chain H) (COG1005; EC 7.1.1.2): SAR116_RS00745 (WP_041861002.1, 340 aa)
  a ubiquinone + NADH + 5 H(+)(in) = a ubiquinol + NAD(+) + 4 H(+)(out)
- NuoN, NADH:ubiquinone oxidoreductase subunit 2 (chain N) (COG1007; EC 7.1.1.2): SAR116_RS00775 (WP_013045027.1, 483 aa)
  a ubiquinone + NADH + 5 H(+)(in) = a ubiquinol + NAD(+) + 4 H(+)(out)
- NuoM, NADH:ubiquinone oxidoreductase subunit 4 (chain M) (COG1008; EC 7.1.1.2): SAR116_RS00770 (WP_041861004.1, 500 aa)
  a ubiquinone + NADH + 5 H(+)(in) = a ubiquinol + NAD(+) + 4 H(+)(out)
- NuoL, Membrane H+-translocase/NADH:ubiquinone oxidoreductase subunit 5 (chain L)/Multisubunit Na+/H+ antiporter, MnhA subunit (COG1009; EC 7.1.1.2): SAR116_RS00765 (WP_013045025.1, 644 aa)
  a ubiquinone + NADH + 5 H(+)(in) = a ubiquinol + NAD(+) + 4 H(+)(out)
- NuoG, NADH dehydrogenase/NADH:ubiquinone oxidoreductase 75 kD subunit (chain G) (COG1034; EC 7.1.1.2): SAR116_RS00740 (WP_013045020.1, 692 aa)
  a ubiquinone + NADH + 5 H(+)(in) = a ubiquinol + NAD(+) + 4 H(+)(out)
- NuoI, Formate hydrogenlyase subunit 6/NADH:ubiquinone oxidoreductase 23 kD subunit (chain I) (COG1143; EC 7.1.1.2): SAR116_RS00750 (WP_148212320.1, 160 aa)
  a ubiquinone + NADH + 5 H(+)(in) = a ubiquinol + NAD(+) + 4 H(+)(out)
- NuoF, NADH:ubiquinone oxidoreductase, NADH-binding 51 kD subunit (chain F) (COG1894; EC 7.1.1.2): SAR116_RS00410 (WP_013044956.1, 572 aa), SAR116_RS00735 (WP_013045019.1, 430 aa)
  a ubiquinone + NADH + 5 H(+)(in) = a ubiquinol + NAD(+) + 4 H(+)(out)
- NuoE, NADH:ubiquinone oxidoreductase 24 kD subunit (chain E) (COG1905; EC 7.1.1.2): SAR116_RS00410 (WP_013044956.1, 572 aa), SAR116_RS00730 (WP_013045018.1, 215 aa)
  a ubiquinone + NADH + 5 H(+)(in) = a ubiquinol + NAD(+) + 4 H(+)(out)
- NDUFA12, NADH:ubiquinone oxidoreductase NDUFA12 subunit (Leigh syndrome) (COG3761): SAR116_RS05335 (WP_013045916.1, 118 aa)
